Pathway: Virion - Lassa virus and SFTS virus - Stomoxys calcitrans (stable fly)
KEGG pathway scac03273
Organism: Stomoxys calcitrans (stable fly) (Eukaryotes > Animals > Insects > Diptera)
Derived from the reference map by orthology, which does not show that the pathway is active here.
Only part of this genome's gene assignments is listed here.
Class: Genetic Information Processing > Information processing in viruses

## Genes
- Dg (106086400): dystroglycan 1 [K06265]
- Lamp1 (106091584): lysosome-associated membrane glycoprotein 1 isoform X1 [K06528]
- zip (106086676): myosin heavy chain 9/10/11/14 [K10352]
